L-homocysteine biosynthesis in Labrys okinawensis

Class: Amino-acid biosynthesis. Proteins placed by automatic annotation (unreviewed entries).

Sub-pathway: L-homocysteine from S-adenosyl-L-homocysteine
Step 1 of 1: adenosylhomocysteinase (EC 3.13.2.1). Genes: ahcY (C5L14_18345, A0A2S9QA32)
  S-adenosyl-L-homocysteine + H2O = L-homocysteine + adenosine [RHEA:21708]
